Tetrahydrofolate interconversion in Salinicoccus kekensis

Class: One-carbon metabolism. Proteins placed by automatic annotation (unreviewed entries).

Member: glycine hydroxymethyltransferase (EC 2.1.2.1). Genes: glyA (SAMN05878391_1714, A0A285ULI0)
  (6R)-5,10-methylene-5,6,7,8-tetrahydrofolate + glycine + H2O = (6S)-5,6,7,8-tetrahydrofolate + L-serine [RHEA:15481]
Member: formate--tetrahydrofolate ligase (EC 6.3.4.3). Genes: fhs (SAMN05878391_0802, A0A285UG72)
  (6S)-5,6,7,8-tetrahydrofolate + formate + ATP = (6R)-10-formyltetrahydrofolate + ADP + phosphate [RHEA:20221]
Member: methenyltetrahydrofolate cyclohydrolase (EC 3.5.4.9); methylenetetrahydrofolate dehydrogenase (NADP(+)) (EC 1.5.1.5). Genes: folD (SAMN05878391_0093, A0A285U808), folD (SAMN05878391_1188, A0A285UGB9)
  (6R)-5,10-methenyltetrahydrofolate + H2O = (6R)-10-formyltetrahydrofolate + H(+) [RHEA:23700]
  (6R)-5,10-methylene-5,6,7,8-tetrahydrofolate + NADP(+) = (6R)-5,10-methenyltetrahydrofolate + NADPH [RHEA:22812]
